Organism: Arabidopsis thaliana
Source: MapMan bin assignment (PLAZA 5.0)

Genes assigned to this bin (1):
- PMI1 (plastid movement impaired1)

MapMan bin: Cytoskeleton organisation > plastid movement > actin stability factor (PMI1)
Identifier: 20.5.4
Parent bin: Cytoskeleton organisation > plastid movement
